Mureine biosynthesis in Eubacterium callanderi KIST612

Genome GCF_000152245.2 (Clostridia); 11 of 11 orthologous groups present.

- MurA, UDP-N-acetylglucosamine enolpyruvyl transferase (COG0766; EC 2.5.1.7): ELI_RS00645 (WP_013378507.1, 425 aa)
- MurB, UDP-N-acetylmuramate dehydrogenase (COG0812; 1.3.1.98): ELI_RS05105 (WP_013379471.1, 302 aa)
- MurC, UDP-N-acetylmuramate-alanine ligase (COG0773; EC 6.3.2.8): ELI_RS17065 (WP_013382060.1, 471 aa)
- MurD, UDP-N-acetylmuramoylalanine-D-glutamate ligase (COG0771; EC 6.3.2.9): ELI_RS11070 (WP_013380831.1, 458 aa)
- MurE, UDP-N-acetylmuramyl tripeptide synthase (COG0769; EC 6.3.2.13): ELI_RS02160 (WP_041690009.1, 493 aa), ELI_RS09585 (WP_013380505.1, 449 aa)
- MurF, UDP-N-acetylmuramyl pentapeptide synthase (COG0770; EC 6.3.2.10): ELI_RS11080 (WP_013380833.1, 453 aa)
- Rfe, UDP-N-acetylmuramyl pentapeptide phosphotransferase/UDP-N-acetylglucosamine-1-phosphate transferase (COG0472; EC 2.7.8.13): ELI_RS11075 (WP_013380832.1, 321 aa)
- MurG, UDP-N-acetylglucosamine:LPS N-acetylglucosamine transferase (COG0707; EC 2.4.1.227): ELI_RS08975 (WP_013380365.1, 381 aa), ELI_RS11060 (WP_013380829.1, 368 aa), ELI_RS16620 (WP_013381970.1, 385 aa)
- MurI, Glutamate racemase (COG0796; EC 5.1.1.3): ELI_RS03585 (WP_013379151.1, 269 aa)
- DdlA, D-alanine-D-alanine ligase (COG1181; EC 6.3.2.4): ELI_RS02840 (WP_013378982.1, 771 aa), ELI_RS18420 (WP_041690462.1, 349 aa)
- Alr, Alanine racemase (COG0787; EC 5.1.1.1): ELI_RS18385 (WP_013382359.1, 399 aa)
